One subsystem of EMBL GEMs Methylobacterium nodulans ORS 2060, a genome-scale metabolic model of Methylobacterium nodulans ORS 2060: 12 reactions and 2 genes.
The model file names no subsystems; reactions are grouped by the subsystem or pathway that their identifiers have in BiGG, VMH, KEGG or MetaCyc, so a group may be only a fragment of its pathway.

1. FASm220
   3 H+ + (S)-Methylmalonyl-CoA + 2 NADPH + Arachidic acid => CO2 + CoA + H2O + 2 NADP+ + Methyl behenic acid  (cytosol)
   Genes: WP_015928623.1

2. FASm240
   3 H+ + (S)-Methylmalonyl-CoA + 2 NADPH + Methyl behenic acid => CO2 + CoA + H2O + 2 NADP+ + Dimethyl lignoceric acid  (cytosol)
   Genes: WP_015928623.1

3. FASm260
   3 H+ + (S)-Methylmalonyl-CoA + 2 NADPH + Dimethyl lignoceric acid => CO2 + CoA + H2O + 2 NADP+ + Tri-methyl hexacosanoate  (cytosol)
   Genes: WP_015928623.1

4. FASm280
   3 H+ + (S)-Methylmalonyl-CoA + 2 NADPH + Tri-methyl hexacosanoate => CO2 + CoA + H2O + 2 NADP+ + Tetra-methyl octacosanoate  (cytosol)
   Genes: WP_015928623.1

5. PDIMAS
   2 H+ + 2 Tetra-methyl octacosanoate + Phthiocerol A => 2 H2O + Phthiocerol dimycocerosate A (Mtb)  (cytosol)
   Genes: WP_012631269.1

6. ARACHTA
   Acyl carrier protein + Arachidyl coenzyme A <=> CoA + Eicosanoyl-ACP (n-C20:0)  (cytosol)

7. PREPTHS
   14 H+ + 2 Malonyl-CoA + 2 (S)-Methylmalonyl-CoA + 10 NADPH + Eicosanoyl-ACP (n-C20:0) => 2 CO2 + 4 CoA + 5 H2O + 10 NADP+ + Phthiocerol precursor bound ACP  (cytosol)

8. PREPHACPH
   H2O + Phthiocerol precursor bound ACP => Acyl carrier protein + H+ + Phthiocerol precursor  (cytosol)

9. PREPTTA
   Acyl carrier protein + Phthiocerol precursor bound coenzyme A <=> CoA + Phthiocerol precursor bound ACP  (cytosol)

10. FACOALPREPH
   ATP + CoA + Phthiocerol precursor => AMP + Diphosphate + Phthiocerol precursor bound coenzyme A  (cytosol)
   Genes: WP_012631269.1

11. PHTHDLS
   H+ + Phthiocerol precursor => CO2 + Phthiodolone  (cytosol)

12. PHTHS
   S-Adenosyl-L-methionine + NADPH + Phthiodolone => S-Adenosyl-L-homocysteine + NADP+ + Phthiocerol A  (cytosol)

Subsystem: Membrane Metabolism